Pathway: Inositol phosphate metabolism - Pseudomonas lijiangensis
KEGG pathway plij00562
Organism: Pseudomonas lijiangensis (Prokaryotes > Bacteria > other Gammaproteobacteria > Pseudomonas)
Projected from a reference pathway through KEGG orthologs, so not all of it need apply to this organism.
Class: Metabolism > Carbohydrate metabolism

## Reactions
* 1D-myo-Inositol 3-phosphate => myo-Inositol. 1D-myo-Inositol 3-phosphate + H2O <=> myo-Inositol + Orthophosphate (R01187, EC 3.1.3.25). Catalysed by myo-inositol-1(or 4)-monophosphatase: KQP88_05455.
* Inositol 1-phosphate => myo-Inositol. Inositol 1-phosphate + H2O <=> myo-Inositol + Orthophosphate (R01185, EC 3.1.3.25). Catalysed by myo-inositol-1(or 4)-monophosphatase: KQP88_05455.
* myo-Inositol <=> 2,4,6/3,5-Pentahydroxycyclohexanone. myo-Inositol + NAD+ <=> 2,4,6/3,5-Pentahydroxycyclohexanone + NADH + H+ (R01183, EC 1.1.1.18). Catalysed by myo-inositol 2-dehydrogenase / D-chiro-inositol 1-dehydrogenase: KQP88_08400, KQP88_12945.
* 2,4,6/3,5-Pentahydroxycyclohexanone <=> 3D-3,5/4-Trihydroxycyclohexane-1,2-dione. 2,4,6/3,5-Pentahydroxycyclohexanone <=> 3D-3,5/4-Trihydroxycyclohexane-1,2-dione + H2O (R02782, EC 4.2.1.44). Catalysed by inosose dehydratase: iolE (KQP88_08375).
* 3D-3,5/4-Trihydroxycyclohexane-1,2-dione => 5-Deoxy-D-glucuronate. 3D-3,5/4-Trihydroxycyclohexane-1,2-dione + H2O <=> 5-Deoxy-D-glucuronate (R08603, EC 3.7.1.22). Catalysed by 3D-(3,5/4)-trihydroxycyclohexane-1,2-dione acylhydrolase (decyclizing): iolD (KQP88_08395).
* 5-Deoxy-D-glucuronate <=> 2-Deoxy-5-keto-D-gluconic acid (R08503, EC 5.3.1.30). Catalysed by 5-deoxy-glucuronate isomerase: iolB (KQP88_08380).
* 2-Deoxy-5-keto-D-gluconic acid => 2-Deoxy-5-keto-D-gluconic acid 6-phosphate. 2-Deoxy-5-keto-D-gluconic acid + ATP <=> 2-Deoxy-5-keto-D-gluconic acid 6-phosphate + ADP (R05661, EC 2.7.1.92). Catalysed by 5-dehydro-2-deoxygluconokinase: iolC (KQP88_08370).
* 3-Oxopropanoate => Acetyl-CoA. 3-Oxopropanoate + CoA + NAD+ <=> Acetyl-CoA + CO2 + NADH + H+ (R00705, EC 1.2.1.18, 1.2.1.27). Catalysed by malonate-semialdehyde dehydrogenase (acetylating) / methylmalonate-semialdehyde dehydrogenase: KQP88_03290, KQP88_08385.
* 3-Oxopropanoate => Acetyl-CoA. 3-Oxopropanoate + CoA + NADP+ <=> Acetyl-CoA + CO2 + NADPH + H+ (R00706, EC 1.2.1.18). Catalysed by malonate-semialdehyde dehydrogenase (acetylating) / methylmalonate-semialdehyde dehydrogenase: KQP88_03290, KQP88_08385.
* Glycerone phosphate => D-Glyceraldehyde 3-phosphate. D-Glyceraldehyde 3-phosphate <=> Glycerone phosphate (R01015, EC 5.3.1.1). Catalysed by triosephosphate isomerase (TIM): tpiA (KQP88_03810).
* myo-Inositol 4-phosphate => myo-Inositol. myo-Inositol 4-phosphate + H2O <=> myo-Inositol + Orthophosphate (R01186, EC 3.1.3.25). Catalysed by myo-inositol-1(or 4)-monophosphatase: KQP88_05455.
* Phytic acid => D-myo-Inositol 1,2,4,5,6-pentakisphosphate. Phytic acid + H2O <=> D-myo-Inositol 1,2,4,5,6-pentakisphosphate + Orthophosphate (R03371, EC 3.1.3.8). Catalysed by 3-phytase: KQP88_09845.
* 1D-chiro-Inositol <=> 1-Keto-D-chiro-inositol. 1D-chiro-Inositol + NAD+ <=> 1-Keto-D-chiro-inositol + NADH + H+ (R09951, EC 1.1.1.369). Catalysed by myo-inositol 2-dehydrogenase / D-chiro-inositol 1-dehydrogenase: KQP88_08400, KQP88_12945.
* 1-Keto-D-chiro-inositol <=> 2,4,6/3,5-Pentahydroxycyclohexanone (R09952, EC 5.3.99.11). Catalysed by 2-keto-myo-inositol isomerase: KQP88_08390.
